Organism: Homo sapiens

Components:
1. ELP1 (Elongator complex protein 1, UniProt O95163)
2. PLEKHN1 (Pleckstrin homology domain-containing family N member 1, UniProt Q494U1)
3. FAM219B (Protein FAM219B, UniProt Q5XKK7)
4. ELP2 (Elongator complex protein 2, UniProt Q6IA86)
5. ELP3 (Elongator complex protein 3, UniProt Q9H9T3)

hu.MAP: huMAP3_08256.1
Evidence: machine learning method evidence used in automatic assertion (ECO:0008004)

Complex: Predicted complex ELP1-ELP2-ELP3-FAM219B and others
Complex Portal accession: CPX-11680